(R)-mevalonate biosynthesis in Sulfuracidifex tepidarius

Class: Metabolic intermediate biosynthesis. Proteins placed by automatic annotation (unreviewed entries).

Sub-pathway: (R)-mevalonate from acetyl-CoA
Step 3 of 3: hydroxymethylglutaryl-CoA reductase (NADPH) (EC 1.1.1.34). Genes: IC006_1049 (A0A510DU51)
  (R)-mevalonate + 2 NADP(+) + CoA = (3S)-3-hydroxy-3-methylglutaryl-CoA + 2 NADPH + 2 H(+) [RHEA:15989]
